S-adenosyl-L-methionine biosynthesis in Candidatus Methylacidithermus pantelleriae

Class: Amino-acid biosynthesis. Proteins placed by automatic annotation (unreviewed entries).

Sub-pathway: S-adenosyl-L-methionine from L-methionine
Step 1 of 1: methionine adenosyltransferase (EC 2.5.1.6). Genes: metK (MPNT_50061, A0A8J2BKD4)
  L-methionine + ATP + H2O = S-adenosyl-L-methionine + phosphate + diphosphate [RHEA:21080]
